Pathway: Cyanoamino acid metabolism - Bartonella bacilliformis
KEGG pathway bbk00460
Organism: Bartonella bacilliformis (Prokaryotes > Bacteria > Alphaproteobacteria > Bartonella)
The steps and any description are KEGG's general ones. This genome's genes are matched to them by orthology.
Class: Metabolism > Metabolism of other amino acids

## Reactions
- L-Asparagine => L-Aspartate. L-Asparagine + H2O <=> L-Aspartate + Ammonia (R00485, EC 3.5.1.1). Catalysed by L-asparaginase: BARBAKC583_1262.
- Glycine <=> L-Serine. 5,10-Methylenetetrahydrofolate + Glycine + H2O <=> Tetrahydrofolate + L-Serine (R00945, EC 2.1.2.1). Catalysed by glycine hydroxymethyltransferase: glyA (BARBAKC583_0629).
